L-isoleucine biosynthesis in Bartonella tribocorum CIP 105476

Class: Amino-acid biosynthesis. Proteins placed by automatic annotation (unreviewed entries).

Sub-pathway: 2-oxobutanoate from L-threonine
Step 1 of 1: threonine ammonia-lyase (EC 4.3.1.19). Genes: ilvA (BT_1536, A9IW52)
  L-threonine = 2-oxobutanoate + NH4(+) [RHEA:22108]

Sub-pathway: L-isoleucine from 2-oxobutanoate
Step 1 of 4: acetolactate synthase (EC 2.2.1.6). Genes: ilvB (BT_1560, A9IW76)
  2 pyruvate + H(+) = (2S)-2-acetolactate + CO2 [RHEA:25249]
Step 4 of 4: branched-chain-amino-acid transaminase (EC 2.6.1.42). Genes: ilvE (BT_1376, A9IVK9)
  L-leucine + 2-oxoglutarate = 4-methyl-2-oxopentanoate + L-glutamate [RHEA:18321]
  L-valine + 2-oxoglutarate = 3-methyl-2-oxobutanoate + L-glutamate [RHEA:24813]
  L-isoleucine + 2-oxoglutarate = (S)-3-methyl-2-oxopentanoate + L-glutamate [RHEA:24801]
